MapMan bin: RNA processing > pre-mRNA splicing > U2-type-intron-specific major spliceosome > U1 small nuclear ribonucleoprotein particle (snRNP) > protein factor (U1-70K)
Species: Lotus japonicus
Database: MapMan bin assignment (PLAZA 5.0)
Identifier: 16.2.1.1.1
Parent bin: RNA processing > pre-mRNA splicing > U2-type-intron-specific major spliceosome > U1 small nuclear ribonucleoprotein particle (snRNP)

Genes assigned to this bin (1):
- Lj4g0010267
